Biotin biosynthesis in Legionella rubrilucens

Class: Cofactor biosynthesis. Proteins placed by automatic annotation (unreviewed entries).

Sub-pathway: 7,8-diaminononanoate from 8-amino-7-oxononanoate (SAM route)
Step 1 of 1: adenosylmethionine--8-amino-7-oxononanoate transaminase (EC 2.6.1.62). Genes: bioA (Lrub_0520, A0A0W0XXA5)
  (8S)-8-amino-7-oxononanoate + S-adenosyl-L-methionine = S-adenosyl-4-methylsulfanyl-2-oxobutanoate + (7R,8S)-7,8-diammoniononanoate [RHEA:16861]

Sub-pathway: biotin from 7,8-diaminononanoate
Step 1 of 2: dethiobiotin synthase (EC 6.3.3.3). Genes: bioD (Lrub_0516, A0A0W0XXT4)
  (7R,8S)-7,8-diammoniononanoate + CO2 + ATP = (4R,5S)-dethiobiotin + ADP + phosphate + 3 H(+) [RHEA:15805]
Step 2 of 2: biotin synthase (EC 2.8.1.6). Genes: bioB (Lrub_0519, A0A0W0XXL6)
  (4R,5S)-dethiobiotin + (sulfur carrier)-SH + 2 reduced [2Fe-2S]-[ferredoxin] + 2 S-adenosyl-L-methionine = (sulfur carrier)-H + biotin + 2 5'-deoxyadenosine + 2 L-methionine + 2 oxidized [2Fe-2S]-[ferredoxin] [RHEA:22060]

Not placed at a step:
Member: malonyl-[acyl-carrier protein] O-methyltransferase (EC 2.1.1.197). Genes: bioC (Lrub_2044, A0A0W0XRZ0)
  malonyl-[ACP] + S-adenosyl-L-methionine = malonyl-[ACP] methyl ester + S-adenosyl-L-homocysteine [RHEA:17105]
